Pyridoxal phosphate biosynthesis in Ichthyobacterium seriolicida JBKA-6

Genome GCF_002369955.1 (Bacteroidota); 3 of 8 orthologous groups present.

- pdxA, 4-hydroxy-L-threonine phosphate dehydrogenase PdxA (COG1995; EC 1.1.1.262): JBKA6_RS02505 (WP_231952075.1, 341 aa)
- pdxJ, Pyridoxine 5'-phosphate synthase PdxJ (COG0854; EC 2.6.99.2): JBKA6_RS05930 (WP_096686800.1, 236 aa)
- pdxH, Pyridoxine/pyridoxamine 5'-phosphate oxidase (COG0259; EC 1.4.3.5): JBKA6_RS05885 (WP_096686783.1, 199 aa)
Not found in this genome: PdxB (COG1052), dxs (COG1154), pdxK (COG2240), SNZ1 (COG0214), SNZ2 (COG0311)
